MapMan bin: Amino acid metabolism > degradation > branched-chain amino acid > BCAT branched-chain aminotransferase
Species: Cyanidioschyzon merolae
Database: MapMan bin assignment (Mercator4 X4, Ensembl Plants 39)
Identifier: 4.2.7.1
Parent bin: Amino acid metabolism > degradation > branched-chain amino acid

Genes assigned to this bin (2):
- CYME_CMN181C (branched-chain-amino-acid transaminase, mitochondrial precursor)
- CYME_CMO144C (branched-chain-amino-acid transaminase)
